MapMan bin: Secondary metabolism > phenolics > flavonoid biosynthesis > flavanones
Species: Marchantia polymorpha
Database: MapMan bin assignment (PLAZA 5.0)
Identifier: 9.2.2.3
Parent bin: Secondary metabolism > phenolics > flavonoid biosynthesis
Child terms with annotated genes: Secondary metabolism > phenolics > flavonoid biosynthesis > flavanones > chalcone isomerase (2)

Secondary metabolism > phenolics > flavonoid biosynthesis > flavanones > chalcone isomerase (2):
- Mapoly0175s0004
- Mapoly0167s0012
